A KEGG organism pathway
Organism: Lacticaseibacillus styriensis (Prokaryotes > Bacteria > Bacilli > Lacticaseibacillus)
Derived from the reference map by orthology, which does not show that the pathway is active here.
Only part of this genome's gene assignments is listed here.

## Reactions
* Phenylpyruvate <=> L-Phenylalanine. L-Phenylalanine + 2-Oxoglutarate <=> Phenylpyruvate + L-Glutamate (R00694, EC 2.6.1.9). Catalysed by histidinol-phosphate aminotransferase: hisC (LACSTY_001407), hisC (LACSTY_001417).

The pathway described above: Phenylalanine metabolism - Lacticaseibacillus styriensis
KEGG pathway lsb00360
Class: Metabolism > Amino acid metabolism
